# Cell cycle organisation > organelle division > plastid division > peptidoglycan system > GlcNAc:UDP-N-acetylmuramic acid pentapeptide-PP-undecaprenol formation > enzyme MraY

Organism: Capsicum annuum
Source: MapMan bin assignment (PLAZA 5.0)

Genes assigned to this bin (1):
- CAN.G650.1

Identifier: 13.6.1.8.3.1
Parent bin: Cell cycle organisation > organelle division > plastid division > peptidoglycan system > GlcNAc:UDP-N-acetylmuramic acid pentapeptide-PP-undecaprenol formation
